Organism: Magnetofaba australis IT-1. Proteins placed by automatic annotation (unreviewed entries).

Member: 4-hydroxybenzoate polyprenyltransferase (EC 2.5.1.39). Genes: ubiA (MAIT1_01316, A0A1Y2K026)
  all-trans-octaprenyl diphosphate + 4-hydroxybenzoate = 4-hydroxy-3-(all-trans-octaprenyl)benzoate + diphosphate [RHEA:27782]
Member: 2-methoxy-6-polyprenyl-1,4-benzoquinol methylase (EC 2.1.1.201); demethylmenaquinone methyltransferase (EC 2.1.1.163). Genes: ubiE (MAIT1_01479, A0A1Y2K1D9)
  a 2-methoxy-6-(all-trans-polyprenyl)benzene-1,4-diol + S-adenosyl-L-methionine = a 5-methoxy-2-methyl-3-(all-trans-polyprenyl)benzene-1,4-diol + S-adenosyl-L-homocysteine + H(+) [RHEA:28286]
  a 2-demethylmenaquinol + S-adenosyl-L-methionine = a menaquinol + S-adenosyl-L-homocysteine + H(+) [RHEA:42640]
Member: 3-demethylubiquinol 3-O-methyltransferase (EC 2.1.1.64); 2-polyprenyl-6-hydroxyphenol methylase (EC 2.1.1.222). Genes: ubiG (MAIT1_02976, A0A1Y2K7W6)
  a 3-demethylubiquinol + S-adenosyl-L-methionine = a ubiquinol + S-adenosyl-L-homocysteine + H(+) [RHEA:44380]
  a 3-(all-trans-polyprenyl)benzene-1,2-diol + S-adenosyl-L-methionine = a 2-methoxy-6-(all-trans-polyprenyl)phenol + S-adenosyl-L-homocysteine + H(+) [RHEA:31411]
Other members. Genes: ubiV (MAIT1_02569, A0A1Y2K5Z1)

Pathway: ubiquinone biosynthesis (cofactor biosynthesis) in Magnetofaba australis IT-1.
